1-deoxy-D-xylulose 5-phosphate biosynthesis in Sulfurospirillum deleyianum DSM 6946

Class: Metabolic intermediate biosynthesis. Proteins placed by automatic annotation (unreviewed entries).

Sub-pathway: 1-deoxy-D-xylulose 5-phosphate from D-glyceraldehyde 3-phosphate and pyruvate
Step 1 of 1: 1-deoxy-D-xylulose-5-phosphate synthase (EC 2.2.1.7). Genes: dxs (Sdel_0221, D1B0E0)
  D-glyceraldehyde 3-phosphate + pyruvate + H(+) = 1-deoxy-D-xylulose 5-phosphate + CO2 [RHEA:12605]
